L-asparagine biosynthesis I

Organism: Zea mays Oh43
Source: MaizeGDB_E2P2_Oh43 E2P2 pathway table (computationally predicted pathway/genome database)

Identifier: ASPARAGINE-BIOSYNTHESIS
Pathway class: L-asparagine Biosynthesis
Linked pathways: L-aspartate -> L-aspartate biosynthesis
Evidence in the reference record: experimental

Summary (from the reference record of this pathway):
In addition to be a building block for protein synthesis, asparagine, along with glutamate, glutamine, and aspartate are used to transport nitrogen through out the plant, and they represent 70% total free amino acids in Arabidopsis. Nitrogen is first assimilated from the soil into glutamine and glutamate via glutamine synthetase and glutamate synthase, and later into aspartate and asparagine via aspartate aminotransferase and asparagine synthetase. There are six genes in Arabidopsis that encode aspartate aminotransferase, two for the cytosolic isoform (ASP2 and ASP4), two (ASP5 and AtAAT) for the chloroplast, one (ASP1) for mitochondrial, and one (ASP3) for peroxisomal. ASP2 encodes the major cytosolic isoform. It is responsible for synthesizing the bulk of aspartate in the light, which supplies the precursor for asparagine synthesis in the dark[PMID 12068109]. The chloroplast, mitochondrial and peroxisomal isoforms, along with malate dehydrogenase, are predicted to be involved in shuttling reducing powers (NADH) between subcellular compartments via the malate-aspartate shuttle[PMID 16623902]. There are three genes in Arabidopsis encoding asparagine synthetase. ASN1 and ASN2 are the predominantly expressed genes, and they are mainly detected in the shoots. ASN1 is indicated to be involved in asparagine synthesis in the dark, for nitrogen storage and transport. ASN2 is predicted to be involved in asparagine synthesis in the light, for protein biosynthesis, or for ammonia detoxification under ammonia rich conditions[PMID 9881155].

Steps:
1. ATP + L-aspartate + L-glutamine + H2O => AMP + diphosphate + L-asparagine + L-glutamate + H+ (EC 6.3.5.4; ASNSYNB-RXN)
   enzyme: asparagine synthase (glutamine-hydrolyzing), encoded by Zm00039ab013860, Zm00039ab030140, Zm00039ab036650, Zm00039ab036660, Zm00039ab104120, Zm00039ab104130, Zm00039ab147510, Zm00039ab164990, Zm00039ab357710, Zm00039ab357720, Zm00039ab388110, Zm00039ab404840, Zm00039ab411210

Genes (13): Zm00039ab013860, Zm00039ab030140, Zm00039ab036650, Zm00039ab036660, Zm00039ab104120, Zm00039ab104130, Zm00039ab147510, Zm00039ab164990, Zm00039ab357710, Zm00039ab357720, Zm00039ab388110, Zm00039ab404840, Zm00039ab411210
